Rhodotorula sp. strain JG-1b (RamanLab/Metabolic-Modelling-of-the-ISS-Microbiome): Transport, Peroxisomal
Organism: Rhodotorula sp.
9 reactions and 2 genes.
The model file names no subsystems; reactions are grouped by the subsystem or pathway that their identifiers have in BiGG, VMH, KEGG or MetaCyc, so a group may be only a fragment of its pathway.

1. fatty acyl CoA peroxisomal transport via ABC system
   Octadecynoyl-CoA [cytosol] + ATP [z6] + H2O [z6] -> ADP [z6] + H+ [z6] + Octadecynoyl-CoA [z6] + Phosphate [z6]
   Genes: RHOSPDRAFT_33921

2. fatty acid peroxisomal transport
   hexacosanoate [cytosol] -> hexacosanoate [z6]
   Genes: RHOSPDRAFT_21670

3. fatty acyl CoA transport via ABC system
   strcoa [cytosol] + ATP [z6] + H2O [z6] -> ADP [z6] + H+ [z6] + Phosphate [z6] + strcoa [z6]
   Genes: RHOSPDRAFT_33921

4. fatty acyl CoA peroxisomal transport via ABC system
   Palmitoyl-CoA [cytosol] + ATP [z6] + H2O [z6] -> ADP [z6] + H+ [z6] + Phosphate [z6] + Palmitoyl-CoA [z6]
   Genes: RHOSPDRAFT_33921

5. fatty acyl CoA peroxisomal transport via ABC system
   Hexadecenoyl-CoA [cytosol] + ATP [z6] + H2O [z6] -> ADP [z6] + H+ [z6] + Hexadecenoyl-CoA [z6] + Phosphate [z6]
   Genes: RHOSPDRAFT_33921

6. fatty acyl CoA peroxisomal transport via ABC system
   Octadecenoyl-CoA [cytosol] + ATP [z6] + H2O [z6] -> ADP [z6] + H+ [z6] + Octadecenoyl-CoA [z6] + Phosphate [z6]
   Genes: RHOSPDRAFT_33921

7. fatty acid peroxisomal transport via ABC system
   Myristoyl-CoA [cytosol] + ATP [z6] + H2O [z6] -> ADP [z6] + H+ [z6] + Phosphate [z6] + Myristoyl-CoA [z6]
   Genes: RHOSPDRAFT_33921

8. fatty acid peroxisomal transport
   tetracosanoate [cytosol] -> tetracosanoate [z6]
   Genes: RHOSPDRAFT_21670

9. fatty acid peroxisomal transport via ABC system
   Tetradecenoyl-CoA [cytosol] + ATP [z6] + H2O [z6] -> ADP [z6] + H+ [z6] + Phosphate [z6] + Tetradecenoyl-CoA [z6]
   Genes: RHOSPDRAFT_33921

Genes: RHOSPDRAFT_33921, RHOSPDRAFT_21670